Lipoprotein biosynthesis (signal peptide cleavage) in Reichenbachiella agariperforans

Class: Protein modification. Proteins placed by automatic annotation (unreviewed entries).

Other members. Genes: lspA (SAMN04488028_102186, A0A1M6NB81)
